EMBL GEMs Lactobacillus capillatus DSM 19910: Citric Acid Cycle
Organism: Lactobacillus capillatus DSM 19910
9 reactions and 7 genes.
The model file names no subsystems; reactions are grouped by the subsystem or pathway that their identifiers have in BiGG, VMH, KEGG or MetaCyc, so a group may be only a fragment of its pathway.

reaction | equation | compartment | EC | gene rule | PMID
Oxoglutarate dehydrogenase (dihydrolipoamide S-succinyltransferase) | CoA + S Succinyldihydrolipoamide => Succinyl-CoA + Dihydrolipoamide | cytosol | 2.3.1.61 | WP_057743746.1 | -
Succinyl-CoA synthetase (ADP-forming) | ATP + CoA + Succinate <=> ADP + Phosphate + Succinyl-CoA | cytosol | 6.2.1.5 | - | -
Fumarase | Fumarate + H2O <=> L-Malate | cytosol | 4.2.1.2 | WP_057745775.1 | -
Malate dehydrogenase | L-Malate + NAD+ <=> H+ + NADH + Oxaloacetate | cytosol | 1.1.1.37 | WP_057746115.1 or WP_057746367.1 | -
Citrate synthase | Acetyl-CoA + H2O + Oxaloacetate => Citrate + CoA + H+ | cytosol | 2.3.3.3 | WP_057743888.1 | -
Aconitase | Citrate <=> Isocitrate | cytosol | 4.2.1.3 | WP_057743884.1 | -
Aconitase (half-reaction B, Isocitrate hydro-lyase) | Cis-Aconitate + H2O <=> Isocitrate | cytosol | 4.2.1.3 | WP_057743884.1 | -
Isocitrate dehydrogenase (NADP) | Isocitrate + NADP+ <=> 2-Oxoglutarate + CO2 + NADPH | cytosol | 1.1.1.42 | WP_057743891.1 | -
Aconitase (half-reaction A, Citrate hydro-lyase) | Citrate <=> Cis-Aconitate + H2O | cytosol | 4.2.1.3 | WP_057743884.1 | -